# Carbohydrate metabolism > starch metabolism > biosynthesis > starch branching enzyme

Organism: Salvia bowleyana
Source: MapMan bin assignment (PLAZA 5.0)

Genes assigned to this bin (2):
- SalBow3G2646
- SalBow7G2313

Identifier: 3.2.2.5
Parent bin: Carbohydrate metabolism > starch metabolism > biosynthesis
